L-leucine biosynthesis in Stenotrophomonas koreensis

Class: Amino-acid biosynthesis. Proteins placed by automatic annotation (unreviewed entries).

Sub-pathway: L-leucine from 3-methyl-2-oxobutanoate
Step 1 of 4: 2-isopropylmalate synthase (EC 2.3.3.13). Genes: leuA (ABB25_11570, A0A0R0BRM3)
  3-methyl-2-oxobutanoate + acetyl-CoA + H2O = (2S)-2-isopropylmalate + CoA + H(+) [RHEA:21524]
Step 2 of 4: 3-isopropylmalate dehydratase (EC 4.2.1.33). Genes: leuD (ABB25_06045, A0A0R0BMC4), leuD (ABB25_06545, A0A0R0BMW1), leuC (ABB25_06050, A0A0R0BY62)
  (2R,3S)-3-isopropylmalate = (2S)-2-isopropylmalate [RHEA:32287]
Step 3 of 4: 3-isopropylmalate dehydrogenase (EC 1.1.1.85). Genes: leuB (ABB25_06040, A0A0R0BMD0)
  (2R,3S)-3-isopropylmalate + NAD(+) = 4-methyl-2-oxopentanoate + CO2 + NADH [RHEA:32271]
Step 4 of 4: branched-chain-amino-acid transaminase (EC 2.6.1.42). Genes: ABB25_12835 (A0A0R0BLK8)
  L-isoleucine + 2-oxoglutarate = (S)-3-methyl-2-oxopentanoate + L-glutamate [RHEA:24801]
  L-valine + 2-oxoglutarate = 3-methyl-2-oxobutanoate + L-glutamate [RHEA:24813]
  L-leucine + 2-oxoglutarate = 4-methyl-2-oxopentanoate + L-glutamate [RHEA:18321]
